# Vesicle trafficking > exocytic trafficking > Exocyst complex > component SEC3

Organism: Salvia bowleyana
Source: MapMan bin assignment (PLAZA 5.0)

Genes assigned to this bin (2):
- SalBow8G4186
- SalBow7G0889

Identifier: 22.5.1.2
Parent bin: Vesicle trafficking > exocytic trafficking > Exocyst complex
